TCA cycle in Parasphaerochaeta coccoides DSM 17374

Genome GCF_000208385.1 (Spirochaetota); 6 of 16 orthologous groups present.

- LeuB, Isocitrate dehydrogenase (COG0473; EC 1.1.1.42): SPICO_RS01620 (WP_013738952.1, 357 aa)
  D-threo-isocitrate + NADP(+) = 2-oxoglutarate + CO2 + NADPH
- SdhA, Succinate dehydrogenase, flavoprotein subunit (COG1053; EC 1.3.5.1): SPICO_RS01740 (WP_013738976.1, 597 aa), SPICO_RS08020 (WP_013740168.1, 655 aa)
  a quinone + succinate = fumarate + a quinol
- TtdA, Fumarate hydratase class I, N-terminal domain (COG1951; EC 4.2.1.2): SPICO_RS07365 (WP_013740042.1, 308 aa)
  (S)-malate = fumarate + H2O
- FumA, Fumarate hydratase class I, C-terminal domain (COG1838; EC 4.2.1.2): SPICO_RS07360 (WP_013740041.1, 179 aa)
  (S)-malate = fumarate + H2O
- Mdh, Malate dehydrogenase (COG0039; EC 1.1.1.37): SPICO_RS08380 (WP_013740234.1, 318 aa)
  (S)-malate + NAD(+) = oxaloacetate + NADH + H(+)
- AllD, Malate dehydrogenase (COG2055; EC 1.1.1.37): SPICO_RS07935 (WP_013740151.1, 380 aa)
  (S)-malate + NAD(+) = oxaloacetate + NADH + H(+)
Not found in this genome: GltA (COG0372), AcnA (COG1048), AcnB (COG1049), Icd (COG0538), IcdM (COG2838), SucA (COG0567), SucD (COG0074), SucC (COG0045), SdhB/FrdB (COG0479), FumC (COG0114)
